Organism: Sediminivirga luteola. Proteins placed by automatic annotation (unreviewed entries).

Sub-pathway: IMP from hypoxanthine
Step 1 of 1: hypoxanthine phosphoribosyltransferase (EC 2.4.2.8). Genes: GCM10011333_00420 (A0A8J2TTB3)
  IMP + diphosphate = hypoxanthine + 5-phospho-alpha-D-ribose 1-diphosphate [RHEA:17973]
  GMP + diphosphate = guanine + 5-phospho-alpha-D-ribose 1-diphosphate [RHEA:25424]

Pathway: IMP biosynthesis via salvage pathway (purine metabolism) in Sediminivirga luteola.
